Organism: Acetobacter aceti. Proteins placed by automatic annotation (unreviewed entries).

Sub-pathway: spermidine from putrescine
Step 1 of 1: spermidine synthase (EC 2.5.1.16). Genes: speE (A0U92_12385, A0A1U9KI64)
  S-adenosyl 3-(methylsulfanyl)propylamine + putrescine = S-methyl-5'-thioadenosine + spermidine + H(+) [RHEA:12721]

Pathway: spermidine biosynthesis (amine and polyamine biosynthesis) in Acetobacter aceti.
